Pathway: Nicotinate and nicotinamide metabolism - Neomoorella carbonis
KEGG pathway ncj00760
Organism: Neomoorella carbonis (Prokaryotes > Bacteria > Clostridia > Neomoorella)
Projected from a reference pathway through KEGG orthologs, so not all of it need apply to this organism.
Only part of this genome's gene assignments is listed here.
Class: Metabolism > Metabolism of cofactors and vitamins

[NAD biosynthesis, aspartate => quinolinate => NAD (module M00115, partly present)]
1. L-Aspartate => Iminoaspartate. Reaction R00481 or R07410 or R07407.
2. Iminoaspartate => Quinolinate. Reaction R04292.
3. Quinolinate => Nicotinate D-ribonucleotide. Nicotinate D-ribonucleotide + Diphosphate + CO2 <=> Quinolinate + 5-Phospho-alpha-D-ribose 1-diphosphate (R03348, EC 2.4.2.19). Catalysed by nicotinate-nucleotide pyrophosphorylase (carboxylating): nadC (MCACP_19700).
4. Nicotinate D-ribonucleotide <=> Deamino-NAD+. ATP + Nicotinate D-ribonucleotide <=> Diphosphate + Deamino-NAD+ (R03005, EC 2.7.7.18). Catalysed by nicotinate-nucleotide adenylyltransferase: nadD (MCACP_06120).
5. Deamino-NAD+ => NAD+. ATP + Deamino-NAD+ + Ammonia <=> AMP + Diphosphate + NAD+ (R00189, EC 6.3.1.5). Catalysed by NAD+ synthase: nadE (MCACP_19770).

[Further reactions]
- Succinate semialdehyde => Succinate. Succinate semialdehyde + NAD+ + H2O <=> Succinate + NADH + H+ (R00713, EC 1.2.1.16). Catalysed by succinate-semialdehyde dehydrogenase / glutarate-semialdehyde dehydrogenase: gabD (MCACP_24120).
- Succinate semialdehyde => Succinate. Succinate semialdehyde + NADP+ + H2O <=> Succinate + NADPH + H+ (R00714, EC 1.2.1.16, 1.2.1.79). Catalysed by succinate-semialdehyde dehydrogenase / glutarate-semialdehyde dehydrogenase: gabD.
- Nicotinate => 6-Hydroxynicotinate. Nicotinate + NADP+ + H2O <=> 6-Hydroxynicotinate + NADPH + H+ (R01720, EC 1.17.1.5). Catalysed by nicotinate dehydrogenase medium molybdopterin subunit: ndhM_2 (MCACP_23530).
- 6-Hydroxynicotinate => 6-Oxo-1,4,5,6-tetrahydronicotinate. 6-Hydroxynicotinate + Reduced ferredoxin <=> 6-Oxo-1,4,5,6-tetrahydronicotinate + Oxidized ferredoxin (R03164, EC 1.3.7.1). Catalysed by 6-hydroxynicotinate reductase: hnr (MCACP_23510).
- 6-Oxo-1,4,5,6-tetrahydronicotinate => 2-Formylglutarate. 6-Oxo-1,4,5,6-tetrahydronicotinate + 2 H2O <=> 2-Formylglutarate + Ammonia (R07984, EC 3.5.2.18). Catalysed by enamidase: ena (MCACP_23520).
- 2-Formylglutarate => (S)-2-(Hydroxymethyl)glutarate. 2-Formylglutarate + NADH + H+ <=> (S)-2-(Hydroxymethyl)glutarate + NAD+ (R07985, EC 1.1.1.291). Catalysed by 2-hydroxymethylglutarate dehydrogenase: hgd (MCACP_23480).
- 2-Methyleneglutarate <=> Methylitaconate (R03908, EC 5.4.99.4). Catalysed by 2-methyleneglutarate mutase: mgm (MCACP_23460).
- Methylitaconate <=> 2,3-Dimethylmaleate (R03070, EC 5.3.3.6). Catalysed by methylitaconate Delta-isomerase: mii (MCACP_23450).
- (2R,3S)-2,3-Dimethylmalate <=> Propanoate + Pyruvate (R01355, EC 4.1.3.32). Catalysed by 2,3-dimethylmalate lyase: dml (MCACP_23430).
- Nicotinate D-ribonucleotide <=> Nicotinate. Nicotinate D-ribonucleotide + Diphosphate + ADP + Orthophosphate <=> Nicotinate + 5-Phospho-alpha-D-ribose 1-diphosphate + ATP + H2O + H+ (R01724, EC 6.3.4.21). Catalysed by nicotinate phosphoribosyltransferase: pncB2 (MCACP_20170).
- Nicotinate D-ribonucleotide => Nicotinate D-ribonucleoside. Nicotinate D-ribonucleotide + H2O <=> Nicotinate D-ribonucleoside + Orthophosphate (R03346, EC 3.1.3.5). Catalysed by 5'/3'-nucleotidase: surE (MCACP_13190).
- Nicotinamide D-ribonucleotide <=> NAD+. ATP + Nicotinamide D-ribonucleotide <=> Diphosphate + NAD+ (R00137, EC 2.7.7.18). Catalysed by nicotinate-nucleotide adenylyltransferase: nadD.
- NAD+ => NADP+. ATP + NAD+ <=> ADP + NADP+ (R00104, EC 2.7.1.23). Catalysed by NAD+ kinase: nadK (MCACP_16600).
- Nicotinamide D-ribonucleotide => Nicotinamide-beta-riboside. Nicotinamide D-ribonucleotide + H2O <=> Nicotinamide-beta-riboside + Orthophosphate (R02323, EC 3.1.3.5). Catalysed by 5'/3'-nucleotidase: surE.
